Pathway: Butanoate metabolism - Alkalimarinus alittae
KEGG pathway alkm00650
Organism: Alkalimarinus alittae (Prokaryotes > Bacteria > other Gammaproteobacteria > Alkalimarinus)
Genes are placed on KEGG's reference pathway by orthology. The organism may not use every step.
Class: Metabolism > Carbohydrate metabolism

## Reactions
* Acetyl-CoA <=> Acetoacetyl-CoA. 2 Acetyl-CoA <=> CoA + Acetoacetyl-CoA (R00238, EC 2.3.1.9). Catalysed by acetyl-CoA C-acetyltransferase: NKI27_04625, NKI27_12600, NKI27_13290, NKI27_14100.
* (S)-3-Hydroxy-3-methylglutaryl-CoA => Acetoacetate + Acetyl-CoA. (S)-3-Hydroxy-3-methylglutaryl-CoA <=> Acetyl-CoA + Acetoacetate (R01360, EC 4.1.3.4). Catalysed by hydroxymethylglutaryl-CoA lyase: NKI27_10195.
* Acetoacetate => Acetoacetyl-CoA. ATP + Acetoacetate + CoA <=> AMP + Diphosphate + Acetoacetyl-CoA (R01357, EC 6.2.1.16). Catalysed by acetoacetyl-CoA synthetase: NKI27_10190.
* Succinate <=> Fumarate. Quinone + Succinate <=> Hydroquinone + Fumarate (R02164, EC 1.3.5.1). Catalysed by succinate dehydrogenase flavoprotein subunit: sdhA (NKI27_08405); succinate dehydrogenase iron-sulfur subunit: NKI27_08410, NKI27_11060; succinate dehydrogenase cytochrome b subunit: sdhC (NKI27_08395); succinate dehydrogenase membrane anchor subunit: sdhD (NKI27_08400).
* Pyruvate => (S)-2-Acetolactate. (S)-2-Acetolactate + CO2 <=> 2 Pyruvate (R00226, EC 2.2.1.6). Catalysed by acetolactate synthase I/II/III large subunit: NKI27_03500, NKI27_16215, ilvG (NKI27_18890); acetolactate synthase I/III small subunit: ilvN (NKI27_16210).
* Crotonoyl-CoA => Butanoyl-CoA. Butanoyl-CoA + NAD+ <=> Crotonoyl-CoA + NADH + H+ (R01171, EC 1.3.1.44). Catalysed by enoyl-[acyl-carrier protein] reductase / trans-2-enoyl-CoA reductase (NAD+): NKI27_13455.
* Crotonoyl-CoA <=> (S)-3-Hydroxybutanoyl-CoA. (S)-3-Hydroxybutanoyl-CoA <=> Crotonoyl-CoA + H2O (R03026, EC 4.2.1.17). Catalysed by 3-hydroxyacyl-CoA dehydrogenase / enoyl-CoA hydratase / 3-hydroxybutyryl-CoA epimerase: NKI27_12605; 3-hydroxyacyl-CoA dehydrogenase / enoyl-CoA hydratase / 3-hydroxybutyryl-CoA epimerase / enoyl-CoA isomerase: fadB (NKI27_08370).
* (S)-3-Hydroxybutanoyl-CoA <=> Acetoacetyl-CoA. (S)-3-Hydroxybutanoyl-CoA + NAD+ <=> Acetoacetyl-CoA + NADH + H+ (R01975, EC 1.1.1.35). Catalysed by 3-hydroxyacyl-CoA dehydrogenase / enoyl-CoA hydratase / 3-hydroxybutyryl-CoA epimerase: NKI27_12605; 3-hydroxyacyl-CoA dehydrogenase / enoyl-CoA hydratase / 3-hydroxybutyryl-CoA epimerase / enoyl-CoA isomerase: fadB.
* (S)-3-Hydroxybutanoyl-CoA <=> (R)-3-Hydroxybutanoyl-CoA (R03276, EC 5.1.2.3). Catalysed by 3-hydroxyacyl-CoA dehydrogenase / enoyl-CoA hydratase / 3-hydroxybutyryl-CoA epimerase: NKI27_12605; 3-hydroxyacyl-CoA dehydrogenase / enoyl-CoA hydratase / 3-hydroxybutyryl-CoA epimerase / enoyl-CoA isomerase: fadB.
* (R)-3-Hydroxybutanoyl-CoA <=> Acetoacetyl-CoA. (R)-3-Hydroxybutanoyl-CoA + NADP+ <=> Acetoacetyl-CoA + NADPH + H+ (R01977, EC 1.1.1.36). Catalysed by acetoacetyl-CoA reductase: phbB (NKI27_12500).
* (R)-3-Hydroxybutanoyl-CoA <=> Crotonoyl-CoA. (R)-3-Hydroxybutanoyl-CoA <=> Crotonoyl-CoA + H2O (R03027, EC 4.2.1.55). Catalysed by 3-hydroxybutyryl-CoA dehydratase: NKI27_08790.
* (R)-3-Hydroxybutanoyl-CoA <=> Poly-beta-hydroxybutyrate. n (R)-3-Hydroxybutanoyl-CoA <=> Poly-beta-hydroxybutyrate + n CoA (R04254, EC 2.3.1.304). Catalysed by poly[(R)-3-hydroxyalkanoate] polymerase subunit PhaC: phaC (NKI27_08965), NKI27_14505, NKI27_14685.
* Glutaconyl-1-CoA => Crotonoyl-CoA. Glutaconyl-1-CoA <=> Crotonoyl-CoA + CO2 (R03028, EC 1.3.8.6, 7.2.4.5). Catalysed by carboxybiotin decarboxylase: NKI27_12935.
